Organism: Sapajus apella. Proteins placed by automatic annotation (unreviewed entries).

Sub-pathway: AMP from adenine
Step 1 of 1: adenine phosphoribosyltransferase (EC 2.4.2.7). Genes: APRT (A0A6J3IEG0)
  AMP + diphosphate = 5-phospho-alpha-D-ribose 1-diphosphate + adenine [RHEA:16609]

Sub-pathway: AMP from adenosine
Step 1 of 1: adenosine kinase (EC 2.7.1.20). Genes: ADK (A0A6J3G1Q9)
  adenosine + ATP = AMP + ADP + H(+) [RHEA:20824]

Pathway: AMP biosynthesis via salvage pathway (purine metabolism) in Sapajus apella.
